D-ribose degradation in Vibrio brasiliensis LMG 20546

Class: Carbohydrate metabolism. Proteins placed by automatic annotation (unreviewed entries).

Sub-pathway: D-ribose 5-phosphate from beta-D-ribopyranose
Step 1 of 2: D-ribose pyranase (EC 5.4.99.62). Genes: rbsD (VIBR0546_03815, E8LRU1)
  beta-D-ribopyranose = beta-D-ribofuranose [RHEA:25432]
Step 2 of 2: ribokinase (EC 2.7.1.15). Genes: rbsK (VIBR0546_03835, E8LRU5)
  D-ribose + ATP = D-ribose 5-phosphate + ADP + H(+) [RHEA:13697]
